Pathway: Ascorbate and aldarate metabolism - Zymomonas mobilis subsp. mobilis CP4 = NRRL B-14023
KEGG pathway zmc00053
Organism: Zymomonas mobilis subsp. mobilis CP4 = NRRL B-14023 (Prokaryotes > Bacteria > Alphaproteobacteria > Zymomonas)
Projected from a reference pathway through KEGG orthologs, so not all of it need apply to this organism.
Class: Metabolism > Carbohydrate metabolism

UDP-GlcA/GalA biosynthesis, UDP-Glc => UDP-GlcA => UDP-GalA (module M00999, complete in this genome):
1. UDP-glucose => UDP-glucuronate. UDP-glucose + H2O + 2 NAD+ <=> UDP-glucuronate + 2 NADH + 2 H+ (R00286, EC 1.1.1.22). Catalysed by UDPglucose 6-dehydrogenase: tuaD (A265_00483).
2. UDP-glucuronate <=> UDP-D-galacturonate (R01385, EC 5.1.3.6). Catalysed by UDP-glucuronate 4-epimerase: galE (A265_00370).

Further reactions:
L-Gulonate <=> L-Gulono-1,4-lactone. L-Gulono-1,4-lactone + H2O <=> L-Gulonate (R02933, EC 3.1.1.17). Catalysed by gluconolactonase: gnl (A265_01511).

Modules complete in this genome:
UDP-GlcA/GalA biosynthesis, UDP-Glc => UDP-GlcA => UDP-GalA (M00999)
